# Alanine, aspartate and glutamate metabolism - Nocardia seriolae
KEGG pathway nsr00250
Organism: Nocardia seriolae (Prokaryotes > Bacteria > Actinomycetota > Nocardia)
Projected from a reference pathway through KEGG orthologs, so not all of it need apply to this organism.
Class: Metabolism > Amino acid metabolism

GABA (gamma-Aminobutyrate) shunt (module M00027, complete in this genome)
(1) L-Glutamate => 4-Aminobutanoate. L-Glutamate <=> 4-Aminobutanoate + CO2 (R00261, EC 4.1.1.15). Catalysed by glutamate decarboxylase: gadB (NS506_01353).
(2) 4-Aminobutanoate <=> Succinate semialdehyde. 4-Aminobutanoate + 2-Oxoglutarate <=> Succinate semialdehyde + L-Glutamate (R01648, EC 2.6.1.19). Catalysed by 4-aminobutyrate aminotransferase / (S)-3-amino-2-methylpropionate transaminase / 5-aminovalerate transaminase: gabT (NS506_02927).
(3) Succinate semialdehyde => Succinate. Succinate semialdehyde + NAD+ + H2O <=> Succinate + NADH + H+ (R00713, EC 1.2.1.16). Catalysed by succinate-semialdehyde dehydrogenase / glutarate-semialdehyde dehydrogenase: NS506_05188, NS506_02926, NS506_04603, gabD (NS506_00411), NS506_01497. Alternatively: Succinate semialdehyde + NADP+ + H2O <=> Succinate + NADPH + H+ (R00714, EC 1.2.1.16, 1.2.1.79). Catalysed by succinate-semialdehyde dehydrogenase / glutarate-semialdehyde dehydrogenase: NS506_05188, NS506_02926, NS506_04603, gabD, NS506_01497.

Further reactions
  L-Glutamate <=> Ammonia + 2-Oxoglutarate. L-Glutamate + NAD+ + H2O <=> 2-Oxoglutarate + Ammonia + NADH + H+ (R00243, EC 1.4.1.2). Catalysed by glutamate dehydrogenase: gdh2 (NS506_06953).
  L-Glutamate <=> Ammonia + 2-Oxoglutarate. L-Glutamate + NADP+ + H2O <=> 2-Oxoglutarate + Ammonia + NADPH + H+ (R00248, EC 1.4.1.13). Catalysed by glutamate synthase (NADPH) large chain: gltB (NS506_00673); glutamate synthase (NADPH) small chain: gltD (NS506_00674).
  L-Glutamine + 2-Oxoglutarate => L-Glutamate. 2 L-Glutamate + NADP+ <=> L-Glutamine + 2-Oxoglutarate + NADPH + H+ (R00114, EC 1.4.1.13). Catalysed by glutamate synthase (NADPH) large chain: gltB; glutamate synthase (NADPH) small chain: gltD.
  L-Glutamate => L-Glutamine. ATP + L-Glutamate + Ammonia <=> ADP + Orthophosphate + L-Glutamine (R00253, EC 6.3.1.2). Catalysed by glutamine synthetase: glnA (NS506_03127), NS506_03151, NS506_03831, NS506_05106.
  L-Glutamine => Ammonia + L-Glutamate. L-Glutamine + H2O <=> L-Glutamate + Ammonia (R00256, EC 3.5.1.2, 6.3.5.5). Catalysed by glutaminase: glsA (NS506_05846); carbamoyl-phosphate synthase large subunit: carB (NS506_04110); carbamoyl-phosphate synthase small subunit: NS506_04109; phosphoribosylformylglycinamidine synthase subunit PurQ / glutaminase: NS506_01362.
  L-Glutamine => Carbamoyl phosphate. 2 ATP + L-Glutamine + HCO3- + H2O <=> 2 ADP + Orthophosphate + L-Glutamate + Carbamoyl phosphate (R00575, EC 6.3.5.5). Catalysed by carbamoyl-phosphate synthase large subunit: carB; carbamoyl-phosphate synthase small subunit: NS506_04109.
  L-Glutamine => D-Glucosamine 6-phosphate. L-Glutamine + D-Fructose 6-phosphate <=> L-Glutamate + D-Glucosamine 6-phosphate (R00768, EC 2.6.1.16). Catalysed by glutamine---fructose-6-phosphate transaminase (isomerizing): NS506_07457, glmS (NS506_00647).
  L-Glutamine => 5-Phosphoribosylamine. 5-Phosphoribosylamine + Diphosphate + L-Glutamate <=> L-Glutamine + 5-Phospho-alpha-D-ribose 1-diphosphate + H2O (R01072, EC 2.4.2.14). Catalysed by amidophosphoribosyltransferase: purF (NS506_01374).
  (S)-1-Pyrroline-5-carboxylate <=> L-Glutamate. (S)-1-Pyrroline-5-carboxylate + NAD+ + 2 H2O <=> L-Glutamate + NADH + H+ (R00707, EC 1.2.1.88). Catalysed by 1-pyrroline-5-carboxylate dehydrogenase: NS506_04700, NS506_01902.
  (S)-1-Pyrroline-5-carboxylate <=> L-Glutamate. (S)-1-Pyrroline-5-carboxylate + NADP+ + 2 H2O <=> L-Glutamate + NADPH + H+ (R00708, EC 1.2.1.88). Catalysed by 1-pyrroline-5-carboxylate dehydrogenase: NS506_04700, NS506_01902.
  L-Alanine <=> Pyruvate. L-Alanine + 2-Oxoglutarate <=> Pyruvate + L-Glutamate (R00258, EC 2.6.1.2). Catalysed by alanine-synthesizing transaminase: NS506_05857, alaA (NS506_01080).
  Pyruvate => L-Alanine. L-Alanine + NAD+ + H2O <=> Pyruvate + Ammonia + NADH + H+ (R00396, EC 1.4.1.1). Catalysed by alanine dehydrogenase: NS506_03094, NS506_04712.
  L-Aspartate => Oxaloacetate. L-Aspartate + H2O + Oxygen <=> Oxaloacetate + Ammonia + Hydrogen peroxide (R00357, EC 1.4.3.16). Catalysed by L-aspartate oxidase: NS506_03465.
  L-Asparagine => L-Aspartate. L-Asparagine + H2O <=> L-Aspartate + Ammonia (R00485, EC 3.5.1.1). Catalysed by L-asparaginase: NS506_06131, NS506_06426.
  L-Aspartate => Fumarate. L-Aspartate <=> Fumarate + Ammonia (R00490, EC 4.3.1.1). Catalysed by aspartate ammonia-lyase: NS506_00261, NS506_06427, NS506_01750.
  L-Aspartate <=> L-Asparagine. ATP + L-Aspartate + L-Glutamine + H2O <=> AMP + Diphosphate + L-Asparagine + L-Glutamate (R00578, EC 6.3.5.4). Catalysed by asparagine synthase (glutamine-hydrolysing): asnB (NS506_03263).
  L-Aspartate => N6-(1,2-Dicarboxyethyl)-AMP. GTP + IMP + L-Aspartate <=> GDP + Orthophosphate + N6-(1,2-Dicarboxyethyl)-AMP (R01135, EC 6.3.4.4). Catalysed by adenylosuccinate synthase: NS506_04090, purA (NS506_01144).
  N6-(1,2-Dicarboxyethyl)-AMP => Fumarate. N6-(1,2-Dicarboxyethyl)-AMP <=> Fumarate + AMP (R01083, EC 4.3.2.2). Catalysed by adenylosuccinate lyase: purB (NS506_01344).
  L-Aspartate => N-Carbamoyl-L-aspartate. Carbamoyl phosphate + L-Aspartate <=> Orthophosphate + N-Carbamoyl-L-aspartate (R01397, EC 2.1.3.2). Catalysed by aspartate carbamoyltransferase catalytic subunit: pyrB (NS506_04106).
  L-Aspartate => N-(L-Arginino)succinate. ATP + L-Citrulline + L-Aspartate <=> AMP + Diphosphate + N-(L-Arginino)succinate (R01954, EC 6.3.4.5). Catalysed by argininosuccinate synthase: argG (NS506_05746).
  N-(L-Arginino)succinate => Fumarate. N-(L-Arginino)succinate <=> Fumarate + L-Arginine (R01086, EC 4.3.2.1). Catalysed by argininosuccinate lyase: argH (NS506_05744).

Compounds on the reference map, across all species
Ammonia; Pyruvate; L-Glutamate; 2-Oxoglutarate; Oxaloacetate; L-Alanine; Succinate; L-Aspartate; L-Glutamine; Fumarate; L-Asparagine; Citrate; Carbamoyl phosphate; Succinate semialdehyde; 4-Aminobutanoate; D-Glucosamine 6-phosphate; D-Aspartate; N-Carbamoyl-L-aspartate; 2-Oxoglutaramate; N-Acetyl-L-aspartate; 2-Oxosuccinamate; 5-Phosphoribosylamine; N-(L-Arginino)succinate; N6-(1,2-Dicarboxyethyl)-AMP; (S)-1-Pyrroline-5-carboxylate; N-Acetylaspartylglutamate; beta-Citryl-L-glutamate; N-Acetylaspartylglutamylglutamate

Modules complete in this genome
  GABA (gamma-Aminobutyrate) shunt (M00027)

Related pathways
  Glycolysis / Gluconeogenesis; Citrate cycle (TCA cycle); Arginine biosynthesis; Purine metabolism; Pyrimidine metabolism; Glycine, serine and threonine metabolism; Monobactam biosynthesis; Lysine biosynthesis; Arginine and proline metabolism; Histidine metabolism; beta-Alanine metabolism; Cyanoamino acid metabolism; D-Amino acid metabolism; Glutathione metabolism; Amino sugar and nucleotide sugar metabolism; Pyruvate metabolism; Glyoxylate and dicarboxylate metabolism; Butanoate metabolism; C5-Branched dibasic acid metabolism; Nicotinate and nicotinamide metabolism; Pantothenate and CoA biosynthesis; Porphyrin metabolism; Nitrogen metabolism
